MapMan bin: Redox homeostasis > thiol-based redox regulation > thioredoxin activities > Y-type thioredoxin
Species: Citrus clementina
Database: MapMan bin assignment (PLAZA 5.0)
Identifier: 10.4.3.6
Parent bin: Redox homeostasis > thiol-based redox regulation > thioredoxin activities

Genes assigned to this bin (1):
- LOC18040850 (thioredoxin Y1, chloroplastic)
